Protein homeostasis > ubiquitin-proteasome system > 26S proteasome > 20S core particle > beta-type components > component beta type-3
Tarenaya hassleriana, MapMan bin assignment (PLAZA 5.0)

Identifier: 19.2.5.1.2.3
Parent bin: Protein homeostasis > ubiquitin-proteasome system > 26S proteasome > 20S core particle > beta-type components

Genes assigned to this bin (4):
THA.LOC104800211, THA.LOC104804987, THA.LOC104807028, THA.LOC104813671
